One subsystem of AGORA2 Klebsiella oxytoca CAV1335, a genome-scale metabolic model of Klebsiella oxytoca CAV1335, version 2.01: 23 reactions and 30 genes.
Reactions are grouped by the subsystem they have in other AGORA2 strains.

1. 3-hydroxycinnamate hydroxylase, EC 1.14.13.-
   3-hydroxycinnamic acid + H+ + NADH + O2 => 2,3-dihydroxicinnamic acid + H2O + NAD+  (cytoplasm)
   Genes: Klebsiella_oxytoca_CAV1335__.RAST.CDS.100

2. 3-(3-hydroxy-phenyl)propionate hydroxylase, EC 1.14.13.-
   3-(3-hydroxy-phenyl)propionate + H+ + NADH + O2 => 3-(2,3-Dihydroxyphenyl)propanoate + H2O + NAD+  (cytoplasm)
   Genes: Klebsiella_oxytoca_CAV1335__.RAST.CDS.100

3. 3-deoxy-D-arabino-heptulosonate 7-phosphate synthetase, EC 4.1.2.15
   D-Erythrose 4-phosphate + H2O + Phosphoenolpyruvate => 2-Dehydro-3-deoxy-D-arabino-heptonate 7-phosphate + phosphate  (cytoplasm)
   Genes: (Klebsiella_oxytoca_CAV1335__.RAST.CDS.66 or Klebsiella_oxytoca_CAV1335__.RAST.CDS.4996 or Klebsiella_oxytoca_CAV1335__.RAST.CDS.1692) and Klebsiella_oxytoca_CAV1335__.RAST.CDS.5704 and unknown gene

4. 3-dehydroquinate synthase, EC 4.2.3.4
   2-Dehydro-3-deoxy-D-arabino-heptonate 7-phosphate => 3-Dehydroquinate + phosphate  (cytoplasm)
   Genes: Klebsiella_oxytoca_CAV1335__.RAST.CDS.3946

5. 3-dehydroquinate dehydratase, irreversible, EC 4.2.1.10
   3-Dehydroquinate => 3-Dehydroshikimate + H2O  (cytoplasm)
   Genes: Klebsiella_oxytoca_CAV1335__.RAST.CDS.2631

6. shikimate dehydrogenase, EC 1.1.1.25
   3-Dehydroshikimate + H+ + NADPH <=> NADP+ + Shikimate  (cytoplasm)
   Genes: Klebsiella_oxytoca_CAV1335__.RAST.CDS.2232 or Klebsiella_oxytoca_CAV1335__.RAST.CDS.4029 or Klebsiella_oxytoca_CAV1335__.RAST.CDS.94 or Klebsiella_oxytoca_CAV1335__.RAST.CDS.2629 or Klebsiella_oxytoca_CAV1335__.RAST.CDS.3209

7. shikimate kinase, EC 2.7.1.71
   ATP + Shikimate => ADP + H+ + Shikimate 5-phosphate  (cytoplasm)
   Genes: Klebsiella_oxytoca_CAV1335__.RAST.CDS.3945 or Klebsiella_oxytoca_CAV1335__.RAST.CDS.2313

8. 3-phosphoshikimate 1-carboxyvinyltransferase, EC 2.5.1.19
   Phosphoenolpyruvate + Shikimate 5-phosphate <=> 5-O-(1-Carboxyvinyl)-3-phosphoshikimate + phosphate  (cytoplasm)
   Genes: Klebsiella_oxytoca_CAV1335__.RAST.CDS.1505

9. chorismate synthase, EC 4.2.3.5
   5-O-(1-Carboxyvinyl)-3-phosphoshikimate => chorismate + phosphate  (cytoplasm)
   Genes: Klebsiella_oxytoca_CAV1335__.RAST.CDS.5268

10. 2-hydroxy-6-ketonona-2,4-dienedioic acid hydrolase, EC 3.7.1.-
   H2O + 2-Hydroxy-6-oxonona-2,4-diene-1,9-dioate => H+ + 2-Oxopent-4-enoate + Succinate  (cytoplasm)
   Genes: Klebsiella_oxytoca_CAV1335__.RAST.CDS.102

11. 2-oxopent-4-enoate hydratase, EC 4.2.1.80
   H2O + 2-Oxopent-4-enoate => 4-Hydroxy-2-oxopentanoate  (cytoplasm)
   Genes: Klebsiella_oxytoca_CAV1335__.RAST.CDS.103

12. 4-hydroxy-2-oxopentanoate aldolase, EC 4.1.3.39
   4-Hydroxy-2-oxopentanoate => Acetaldehyde + Pyruvate  (cytoplasm)
   Genes: Klebsiella_oxytoca_CAV1335__.RAST.CDS.105

13. 2-hydroxy-6-ketononotrienedioate hydrolase, EC 3.7.1.14
   H2O + 2-hydroxy-6-ketononatrienedioate => Fumarate + H+ + 2-Oxopent-4-enoate  (cytoplasm)
   Genes: Klebsiella_oxytoca_CAV1335__.RAST.CDS.102

14. L-arogenate:2-oxoglutarate aminotransferase, EC 2.6.1.57
   L-Arogenate + Oxaloacetate <=> L-aspartate + Prephenate  (cytoplasm)
   Genes: Klebsiella_oxytoca_CAV1335__.RAST.CDS.3160

15. prephenate dehydratase, EC 4.2.1.51
   H+ + Prephenate => CO2 + H2O + keto-phenylpyruvate  (cytoplasm)
   Genes: Klebsiella_oxytoca_CAV1335__.RAST.CDS.4999 or Klebsiella_oxytoca_CAV1335__.RAST.CDS.4924

16. Phenylalanine Transaminase, EC 2.6.1.1, 2.6.1.42, 2.6.1.5, 2.6.1.57, 2.6.1.58, 2.6.1.9
   2-Oxoglutarate + L-phenylalanine <=> L-glutamate + keto-phenylpyruvate  (cytoplasm)
   Genes: Klebsiella_oxytoca_CAV1335__.RAST.CDS.3160 or (unknown gene and Klebsiella_oxytoca_CAV1335__.RAST.CDS.5641)

17. Phenylpyruvate:Oxygen Oxidoreductase (Hydroxylating, Decarboxylating), EC 1.13.11.27
   O2 + keto-phenylpyruvate => 2-Hydroxyphenylacetate + CO2  (cytoplasm)
   Genes: Klebsiella_oxytoca_CAV1335__.RAST.CDS.92 or Klebsiella_oxytoca_CAV1335__.RAST.CDS.2633 or Klebsiella_oxytoca_CAV1335__.RAST.CDS.93

18. Melilotate 3-monooxygenase, EC 1.14.13.4
   H+ + Melilotate + NADH + O2 => 3-(2,3-Dihydroxyphenyl)propanoate + H2O + NAD+  (cytoplasm)
   Genes: Klebsiella_oxytoca_CAV1335__.RAST.CDS.100

19. Quinate:pyrroloquinoline-quinone 5-oxidoreductase, EC 1.1.99.25
   Pyrroloquinoline-quinone + Quinate => 3-Dehydroquinate + Reduced pyrroloquinoline-quinone  (cytoplasm)
   Genes: Klebsiella_oxytoca_CAV1335__.RAST.CDS.822 or Klebsiella_oxytoca_CAV1335__.RAST.CDS.160

20. Phenylacetaldehyde:NAD+ Oxidoreductase Phenylalanine Metabolism Styrene Degradation, EC 1.2.1.5
   H2O + NAD+ + phenylacetaldehyde => 2 H+ + NADH + phenylacetate  (cytoplasm)
   Genes: Klebsiella_oxytoca_CAV1335__.RAST.CDS.898

21. Phenylacetate Coenzyme A Ligase, EC 6.2.1.30
   ATP + CoA + phenylacetate => AMP + phenylacetyl-CoA(4-) + Diphosphate  (cytoplasm)
   Genes: Klebsiella_oxytoca_CAV1335__.RAST.CDS.854

22. predicted multicomponent oxygenase/reductase subunit for phenylacetic acid degradation, EC 1.14.13.149
   H2O + O2 + phenylacetyl-CoA(4-) => cis-dihydrodiol derivative of phenylacetyl-CoA  (cytoplasm)

23. Beta-ketoadipyl-CoA thiolase, EC 2.3.1.16
   CoA + cis-dihydrodiol derivative of phenylacetyl-CoA + H2O => Acetyl-CoA + 3-hydroxyadipyl-CoA  (cytoplasm)

Subsystem: Phenylalanine metabolism